Tsuneonella flava SS-21NJ

Carbohydrate-active enzymes of this genome, by CAZy family (locus or protein name [GenBank protein]).
Taxonomy ID: 2055955
Lineage: cellular organisms; Bacteria; Pseudomonadati; Pseudomonadota; Alphaproteobacteria; Sphingomonadales; Erythrobacteraceae; Tsuneonella
Glycoside Hydrolases (GH) in 27 proteins; GlycosylTransferases (GT) in 36 proteins; Polysaccharide Lyases (PL) in 4 proteins; Carbohydrate Esterases (CE) in 1 proteins; Carbohydrate-Binding Modules (CBM) in 2 proteins

GH2 (1): IDJ81_03465 [QSB45214.1]
GH3 (3): IDJ81_03495 (BglX) [QSB45219.1]; IDJ81_14710 (NagZ) [QSB44522.1]; IDJ81_14505 [QSB44486.1]
GH6 (1): IDJ81_14495 [QSB46229.1]
GH15 (1): IDJ81_12780 [QSB44191.1]
GH23 (7): IDJ81_11835 [QSB44026.1]; IDJ81_11555 [QSB46170.1]; IDJ81_07900 [QSB43338.1]; IDJ81_09935 [QSB43689.1]; IDJ81_14210 [QSB44434.1]; IDJ81_04590 [QSB45406.1]; IDJ81_06100 [QSB45676.1]
GH24 (1): IDJ81_07615 [QSB43289.1]
GH25 (1): IDJ81_00160 [QSB44656.1]
GH28 (2): IDJ81_03480 [QSB45217.1]; IDJ81_03460 [QSB45213.1]
GH37 (1): IDJ81_04485 (TreF) [QSB45388.1]
GH43+CBM91 (1): IDJ81_14125 [QSB44420.1]
GH78 (1): IDJ81_03395 [QSB45200.1]
GH97 (1): IDJ81_03530 [QSB45226.1]
GH102 (1): IDJ81_15240 [QSB44613.1]
GH103 (1): IDJ81_10775 [QSB43835.1]
GH140 (1): IDJ81_03370 [QSB45195.1]
GH141 (1): IDJ81_03470 [QSB45215.1]
GH144 (1): IDJ81_03505 [QSB45221.1]
GH171 (1): IDJ81_12180 [QSB44088.1]
GT2 (9): IDJ81_13485 [QSB44313.1]; IDJ81_13490 [QSB44314.1]; IDJ81_07255 [QSB45866.1]; IDJ81_05215 [QSB45517.1]; IDJ81_14015 [QSB44401.1]; IDJ81_05760 [QSB45612.1]; IDJ81_07235 [QSB45862.1]; IDJ81_07245 [QSB45864.1]; IDJ81_07250 [QSB45865.1]
GT4 (14): IDJ81_00445 [QSB44704.1]; IDJ81_02015 [QSB44970.1]; IDJ81_07240 [QSB45863.1]; IDJ81_08840 [QSB43497.1]; IDJ81_00950 [QSB44781.1]; IDJ81_11445 [QSB43955.1]; IDJ81_10975 [QSB43869.1]; IDJ81_00655 [QSB44736.1]; IDJ81_13480 [QSB44312.1]; IDJ81_02340 [QSB45026.1]; IDJ81_00640 [QSB44733.1]; IDJ81_02500 [QSB45051.1]; IDJ81_02370 [QSB45031.1]; IDJ81_08385 [QSB43419.1]
GT20 (1): IDJ81_12775 [QSB44190.1]
GT26 (1): IDJ81_13500 [QSB44316.1]
GT28 (1): IDJ81_07765 (MurG) [QSB43315.1]
GT39 (1): IDJ81_05765 [QSB45613.1]
GT51 (4): IDJ81_01290 [QSB44838.1]; IDJ81_11400 [QSB43947.1]; IDJ81_15070 (MtgA) [QSB44586.1]; IDJ81_07560 [QSB45918.1]
GT119 (2): IDJ81_11715 (RodA) [QSB44004.1]; IDJ81_07760 [QSB43314.1]
GT121 (1): IDJ81_02005 [QSB44968.1]
GTnc (2): IDJ81_00765 [QSB44749.1]; IDJ81_14990 [QSB44573.1]
PL1 (1): IDJ81_14110 [QSB44417.1]
PL6 (1): IDJ81_07180 [QSB45852.1]
PL7 (1): IDJ81_07170 [QSB45851.1]
PL17 (1): IDJ81_07185 [QSB45853.1]
CE12 (1): IDJ81_14100 [QSB46220.1]
CBM50+CBM50 (1): IDJ81_07090 [QSB45838.1]